Organism: Olea europaea
Source: MapMan bin assignment (PLAZA 5.0)

Heavy chain (3):
Oeu038903.2, Oeu004685.1, Oeu059710.2

Light chain (7):
Oeu014700.1, Oeu014701.1, Oeu027124.1, Oeu038215.1, Oeu043700.2, Oeu048158.1, Oeu055167.3

MapMan bin: Vesicle trafficking > post-Golgi trafficking > clathrin coated vesicle (CCV) machinery > clathrin triskelion structure
Identifier: 22.3.1.1
Parent bin: Vesicle trafficking > post-Golgi trafficking > clathrin coated vesicle (CCV) machinery
Child terms with annotated genes: Vesicle trafficking > post-Golgi trafficking > clathrin coated vesicle (CCV) machinery > clathrin triskelion structure > heavy chain (3); Vesicle trafficking > post-Golgi trafficking > clathrin coated vesicle (CCV) machinery > clathrin triskelion structure > light chain (7)
